Organism: Petunia axillaris
Source: MapMan bin assignment (PLAZA 5.0)

Genes assigned to this bin (1):
- Peaxi162Scf00434g00625

MapMan bin: Multi-process regulation > circadian clock system > circadian clock regulator (FIO1)
Identifier: 27.1.8
Parent bin: Multi-process regulation > circadian clock system
